Phospholipid metabolism in Suttonella ornithocola

Class: Lipid metabolism. Proteins placed by automatic annotation (unreviewed entries).

Member: acyl phosphate:glycerol-3-phosphate acyltransferase (EC 2.3.1.275). Genes: plsY (NCTC13337_02564, A0A380MZN4)
  an acyl phosphate + sn-glycerol 3-phosphate = a 1-acyl-sn-glycero-3-phosphate + phosphate [RHEA:34075]
Member: phosphate acyltransferase (EC 2.3.1.274). Genes: plsX (NCTC13337_02697, A0A380N043)
  a fatty acyl-[ACP] + phosphate = an acyl phosphate + holo-[ACP] [RHEA:42292]
